removal of superoxide radicals

Organism: Solanum lycopersicum
Source: LycoCyc Gramene table (computationally predicted pathway/genome database)

Identifier: DETOX1-PWY
Synonyms: removal of superoxide radicals
Pathway class: Reactive Oxygen Species Degradation
Evidence in the reference record: experimental

Summary (from the reference record of this pathway):
General background: All organisms living in an aerobic environment are exposed to reactive oxygen species (ROS) that are formed through metabolic processes and various environmental stresses such as drought, air pollutants, UV light and high light intensities, chilling temperatures and external chemicals [PMID 11997379]. ROS such as superoxide- and hydroxyl radicals as well as hydrogen peroxide can cause significant damage to cell organelles accommodating vital metabolic processes such as photosynthesis and respiration. Plants have developed a defense system to face oxidative stress and scavenge oxidative radicals in form of enzymes that can detoxify ROS, such as superoxide dismutase (SOD) and catalase (CAT) (this pathway). Active oxygen species are produced during the beta-oxidation of fatty acids or as a result of photorespiration [PMID 8819328]. Arabidopsis thaliana, a member of the mustard family (oilseed plants) stores energy reserves preliminary as lipids that undergo β-oxidation during germination. As a result of that metabolic process H2O2 is produced which is detoxified by catalase. Superoxide radicals are by-products of any electron chain operating in plant cells which are disposed by superoxide dismutase. As a result ROS can be found in any compartment of the cell and plants have developed small gene families encoding for SOD and CAT that are operating in the various cell compartments [PMID 9765550] [PMID 9214587]. About the pathway: SOD's represent the first line of defense against ROS converting superoxide radicals to hydrogen peroxide and water. SOD's are differentiated with regard to their metal cofactor. There are iron-dependent, manganese-dependent and copper/zinc-dependent SOD's found in plants which differ not only by their metal cofactor but also by their subcellular location. FeSOD's are located in chloroplasts and are regarded as the most ancient SOD group. MnSOD's are found in the mitochondrion and the peroxisome and are structurally very similar to FeSOD's. The last group, the Cu-ZnSOD's operates in chloroplasts, the cytosol and even extracellular space. They are structurally very different from the other two SOD groups because of the different electrical properties of copper in comparison to iron or manganese that caused a major structural change of the protein [PMID 11997379]. To date seven SOD's have been identified Arabidopsis, three of them iron-dependent, three having copper as metal cofactor and one manganese-dependent SOD [PMID 1731963] [PMID 2263641] [PMID 9765550]. It has been demonstrated that a copper-chaperone (AtCCS, At1g12520) is crucial for the activation of all three Cu/Zn-dependent SOD's in Arabdiopsis. The SOD holoenzyme usually constitutes either a homodimer or a homotetramer. However, the exact composition of the SOD's in Arabidopsis is currently not known and remains to be verified (here displayed as polypeptides). Catalase is second in the defense line against active oxygen converting hydrogen peroxide into water and oxygen. Three genes encoding subunits of catalase and at least 6 catalase isoenzymes have been identified in Arabidopsis so far [PMID 12232134] [PMID 9214587] [PMID 8819328] [PMID 8668130]. Besides their implication in detoxifying ROS, catalase is thought to play a role in the signal transduction pathway in plants leading to the development of SAR (systemic aquired resistance) [PMID 7953568]. The functional protein of catalase is a tetramer but the question whether it exists as homo- or heterotetramer of the corresponding subunits remains to be investigated.

Reactions in order:
1. 2 superoxide + 2 H+ => hydrogen peroxide + dioxygen (EC 1.15.1.1; SUPEROX-DISMUT-RXN; location: periplasm (sensu Gram-negative Bacteria), cytosol)
   enzyme: iron superoxide dismutase, encoded by SGN-U580441, SGN-U585085, SGN-U578588
   enzyme: Nectarin-1, encoded by SGN-U582450, SGN-U582453, SGN-U597064
   enzyme: copper, zinc superoxide dismutase, encoded by SGN-U583862, SGN-U583863, SGN-U581590, SGN-U584417
   enzyme: manganese superoxide dismutase, encoded by SGN-U579086
2. 2 hydrogen peroxide => 2 H2O + dioxygen (EC 1.11.1.6, 1.11.1.21; CATAL-RXN; location: periplasm (sensu Gram-negative Bacteria), cytosol)
   enzyme: catalase, encoded by SGN-U580924, SGN-U590926, SGN-U591551, SGN-U591442, SGN-U590096, SGN-U593548, SGN-U581018, SGN-U574008, SGN-U578839, SGN-U579228, SGN-U578479, SGN-U592745

Genes (23): SGN-U580441, SGN-U585085, SGN-U582450, SGN-U583862, SGN-U578588, SGN-U583863, SGN-U582453, SGN-U581590, SGN-U584417, SGN-U579086, SGN-U597064, SGN-U580924, SGN-U590926, SGN-U591551, SGN-U591442, SGN-U590096, SGN-U593548, SGN-U581018, SGN-U574008, SGN-U578839, SGN-U579228, SGN-U578479, SGN-U592745
